MapMan bin: Photosynthesis > photophosphorylation > photosystem I > PS-I complex > component PsaE
Species: Arabidopsis thaliana
Database: MapMan bin assignment (MapMan store resource 532)
Identifier: 1.1.4.2.5
Parent bin: Photosynthesis > photophosphorylation > photosystem I > PS-I complex

Genes assigned to this bin (2):
- PSAE-2 (photosystem I subunit E-2)
- PSAE-1 (Photosystem I reaction centre subunit IV / PsaE protein)
